A KEGG organism pathway
Organism: Bradyrhizobium japonicum E109 (Prokaryotes > Bacteria > Alphaproteobacteria > Bradyrhizobium)
Projected from a reference pathway through KEGG orthologs, so not all of it need apply to this organism.

Reaction sequence 1
(1) Acetyl-CoA + Oxaloacetate <=> Citrate. Citrate + CoA <=> Acetyl-CoA + H2O + Oxaloacetate (R00351, EC 2.3.3.1). Catalysed by citrate synthase: RN69_00925, RN69_00930, gltA (RN69_23750).
(2) Citrate <=> Isocitrate. Citrate <=> cis-Aconitate + H2O (R01325, EC 4.2.1.3). Catalysed by aconitate hydratase A / 2-methylisocitrate dehydratase: RN69_02110. Then: Isocitrate <=> cis-Aconitate + H2O (R01900, EC 4.2.1.3). Catalysed by aconitate hydratase A / 2-methylisocitrate dehydratase: RN69_02110. Alternatively: Citrate <=> Isocitrate (R01324, EC 4.2.1.3). Catalysed by aconitate hydratase A / 2-methylisocitrate dehydratase: RN69_02110.
(3) Isocitrate => 2-Oxoglutarate. Isocitrate + NADP+ <=> Oxalosuccinate + NADPH + H+ (R01899, EC 1.1.1.42). Catalysed by isocitrate dehydrogenase: RN69_19360. Then: Oxalosuccinate <=> 2-Oxoglutarate + CO2 (R00268, EC 1.1.1.42). Catalysed by isocitrate dehydrogenase: RN69_19360. Alternatively: Isocitrate + NADP+ <=> 2-Oxoglutarate + CO2 + NADPH + H+ (R00267, EC 1.1.1.42). Catalysed by isocitrate dehydrogenase: RN69_19360.
(4) 2-Oxoglutarate + Enzyme N6-(lipoyl)lysine => [Dihydrolipoyllysine-residue succinyltransferase] S-succinyldihydrolipoyllysine. 2-Oxoglutarate + Thiamin diphosphate <=> 3-Carboxy-1-hydroxypropyl-ThPP + CO2 (R00621, EC 1.2.4.2). Catalysed by 2-oxoglutarate dehydrogenase E1 component: sucA (RN69_02040). Then: 3-Carboxy-1-hydroxypropyl-ThPP + Enzyme N6-(lipoyl)lysine <=> [Dihydrolipoyllysine-residue succinyltransferase] S-succinyldihydrolipoyllysine + Thiamin diphosphate (R03316, EC 1.2.4.2). Catalysed by 2-oxoglutarate dehydrogenase E1 component: sucA. Alternatively: 2-Oxoglutarate + Enzyme N6-(lipoyl)lysine <=> [Dihydrolipoyllysine-residue succinyltransferase] S-succinyldihydrolipoyllysine + CO2 (R01700, EC 1.2.4.2). Catalysed by 2-oxoglutarate dehydrogenase E1 component: sucA.
(5) [Dihydrolipoyllysine-residue succinyltransferase] S-succinyldihydrolipoyllysine <=> Succinyl-CoA + Enzyme N6-(dihydrolipoyl)lysine. Succinyl-CoA + Enzyme N6-(dihydrolipoyl)lysine <=> CoA + [Dihydrolipoyllysine-residue succinyltransferase] S-succinyldihydrolipoyllysine (R02570, EC 2.3.1.61). Catalysed by 2-oxoglutarate dehydrogenase E2 component (dihydrolipoamide succinyltransferase): RN69_02035.
(6) Enzyme N6-(dihydrolipoyl)lysine <=> Enzyme N6-(lipoyl)lysine. Enzyme N6-(dihydrolipoyl)lysine + NAD+ <=> Enzyme N6-(lipoyl)lysine + NADH + H+ (R07618, EC 1.8.1.4). Catalysed by dihydrolipoyl dehydrogenase: RN69_24060, RN69_02025.
  Alternative to steps 4-5: 2-Oxoglutarate <=> Succinyl-CoA. 2 Reduced ferredoxin + Succinyl-CoA + CO2 + 2 H+ <=> 2 Oxidized ferredoxin + 2-Oxoglutarate + CoA (R01197, EC 1.2.7.11, 1.2.7.3). Catalysed by 2-oxoglutarate/2-oxoacid ferredoxin oxidoreductase subunit alpha: RN69_13055; 2-oxoglutarate/2-oxoacid ferredoxin oxidoreductase subunit beta: RN69_13050.
(7) Succinyl-CoA <=> Succinate. ATP + Succinate + CoA <=> ADP + Orthophosphate + Succinyl-CoA (R00405, EC 6.2.1.5). Catalysed by succinyl-CoA synthetase alpha subunit: RN69_02045; succinyl-CoA synthetase beta subunit: sucC (RN69_02055).
(8) Succinate <=> Fumarate. Quinone + Succinate <=> Hydroquinone + Fumarate (R02164, EC 1.3.5.1). Catalysed by succinate dehydrogenase flavoprotein subunit: RN69_02355; succinate dehydrogenase iron-sulfur subunit: RN69_02360; succinate dehydrogenase cytochrome b subunit: RN69_02345; succinate dehydrogenase membrane anchor subunit: RN69_02350.
(9) Fumarate <=> (S)-Malate. (S)-Malate <=> Fumarate + H2O (R01082, EC 4.2.1.2). Catalysed by fumarate hydratase, class I: RN69_18975; fumarate hydratase, class II: fumC (RN69_30505), RN69_14230.
(10) (S)-Malate => Oxaloacetate. (S)-Malate + NAD+ <=> Oxaloacetate + NADH + H+ (R00342, EC 1.1.1.37). Catalysed by malate dehydrogenase: RN69_02060. Alternatively: (S)-Malate + Quinone <=> Oxaloacetate + Hydroquinone (R00361, EC 1.1.5.4). Catalysed by malate dehydrogenase (quinone): RN69_30495.

Reaction sequence 2
(1) Pyruvate + Thiamin diphosphate => 2-(alpha-Hydroxyethyl)thiamine diphosphate. Pyruvate + Thiamin diphosphate <=> 2-(alpha-Hydroxyethyl)thiamine diphosphate + CO2 (R00014, EC 1.2.4.1). Catalysed by pyruvate dehydrogenase E1 component subunit alpha: RN69_24030; pyruvate dehydrogenase E1 component subunit beta: RN69_24035; pyruvate dehydrogenase E1 component: RN69_33710.
(2) 2-(alpha-Hydroxyethyl)thiamine diphosphate + Enzyme N6-(lipoyl)lysine <=> [Dihydrolipoyllysine-residue acetyltransferase] S-acetyldihydrolipoyllysine + Thiamin diphosphate (R03270, EC 1.2.4.1). Catalysed by pyruvate dehydrogenase E1 component subunit alpha: RN69_24030; pyruvate dehydrogenase E1 component subunit beta: RN69_24035; pyruvate dehydrogenase E1 component: RN69_33710.
(3) [Dihydrolipoyllysine-residue acetyltransferase] S-acetyldihydrolipoyllysine <=> Acetyl-CoA + Enzyme N6-(dihydrolipoyl)lysine. Acetyl-CoA + Enzyme N6-(dihydrolipoyl)lysine <=> CoA + [Dihydrolipoyllysine-residue acetyltransferase] S-acetyldihydrolipoyllysine (R02569, EC 2.3.1.12). Catalysed by pyruvate dehydrogenase E2 component (dihydrolipoyllysine-residue acetyltransferase): RN69_24050.
  Alternative to steps 1-3: Pyruvate => Acetyl-CoA. Pyruvate + CoA + NAD+ <=> Acetyl-CoA + CO2 + NADH + H+ (R00209, EC 1.2.1.104). Catalysed by pyruvate dehydrogenase E1 component subunit alpha: RN69_24030; pyruvate dehydrogenase E1 component subunit beta: RN69_24035; pyruvate dehydrogenase E1 component: RN69_33710; dihydrolipoyl dehydrogenase: RN69_24060, RN69_02025; pyruvate dehydrogenase E2 component (dihydrolipoyllysine-residue acetyltransferase): RN69_24050. Alternatively: 2 Reduced ferredoxin + Acetyl-CoA + CO2 + 2 H+ <=> 2 Oxidized ferredoxin + Pyruvate + CoA (R01196, EC 1.2.7.11). Catalysed by 2-oxoglutarate/2-oxoacid ferredoxin oxidoreductase subunit alpha: RN69_13055; 2-oxoglutarate/2-oxoacid ferredoxin oxidoreductase subunit beta: RN69_13050.
(4) Enzyme N6-(dihydrolipoyl)lysine <=> Enzyme N6-(lipoyl)lysine. Reaction R07618 (RN69_24060, RN69_02025), as in step 6 of reaction sequence 1.

Further reactions
  Oxaloacetate => Phosphoenolpyruvate. ATP + Oxaloacetate <=> ADP + Phosphoenolpyruvate + CO2 (R00341, EC 4.1.1.49). Catalysed by phosphoenolpyruvate carboxykinase (ATP): RN69_42130.

This pathway is Citrate cycle (TCA cycle) - Bradyrhizobium japonicum E109.
KEGG pathway bjp00020
Class: Metabolism > Carbohydrate metabolism

Modules complete in this genome
  Citrate cycle, first carbon oxidation, oxaloacetate => 2-oxoglutarate (M00010)
  Citrate cycle, second carbon oxidation, 2-oxoglutarate => oxaloacetate (M00011)
  Gluconeogenesis, oxaloacetate => fructose-6P (M00003)
  Citrate cycle (TCA cycle, Krebs cycle) (M00009)
  Pyruvate oxidation, pyruvate => acetyl-CoA (M00307)
